A KEGG organism pathway
Organism: Salinivirga cyanobacteriivorans (Prokaryotes > Bacteria > Bacteroidota > Salinivirga)
The steps and any description are KEGG's general ones. This genome's genes are matched to them by orthology.

[Interactions and regulation (reference wiring, genes placed by orthology)]
Key: -> activation, -| inhibition, => induced expression, =| repressed expression, --- binding, -+- dissociation, ..> indirect effect, -/- lost interaction, ... state change.
L21SP5_00495 [thiS] -> moeB

[Genes]
mnmA_2 (L21SP5_03520): tRNA-specific 2-thiouridylase MnmA [K00566; EC 2.8.1.13]
mnmA_1 (L21SP5_01172): tRNA-specific 2-thiouridylase MnmA [K00566; EC 2.8.1.13]
ynjE (L21SP5_01277): Thiosulfate sulfurtransferase YnjE precursor [K21028; EC 2.8.1.11]
L21SP5_00495: bifunctional sulfur carrier protein/thiazole synthase protein [K03154]
moeB (L21SP5_00494): Molybdopterin-synthase adenylyltransferase [K03148; EC 2.7.7.73]

This pathway is Sulfur relay system - Salinivirga cyanobacteriivorans.
KEGG pathway blq04122
Class: Genetic Information Processing > Folding, sorting and degradation

Ubiquitin and ubiquitin-like proteins (Ubls) are signalling messengers that control many cellular functions, such as cell proliferation, apoptosis, and DNA repair. It is suggested that Ub-protein modification evolved from prokaryotic sulfurtransfer systems. Molybdenum cofactor (Moco) and thiamin are sulfur-containing cofactors whose biosynthesis includes a key sulfur transfer step that uses unique sulfur carrier proteins, MoaD and ThiS. Ubiquitin, MoaD, and ThiS are all structurally related proteins whose C-termini are activated through adenylation by homologous E1-like enzymes. s2T biosynthesis may share similar chemistry with Moco and thiamin synthesis. In Saccharomyces cerevisiae, Urm1 and Uba4 function as part of a ubl protein conjugation system, though they have sequence homology to bacterial sulfur-transfer enzymes and the ability to function in sulfur transfer.
